Cell cycle organisation > mitosis and meiosis > sister chromatid separation > cohesin establishment > cohesin cofactor (WAPL)
Sequoiadendron giganteum, MapMan bin assignment (PLAZA 5.0)

Identifier: 13.3.4.3.1
Parent bin: Cell cycle organisation > mitosis and meiosis > sister chromatid separation > cohesin establishment

Genes assigned to this bin (2):
- SEGI_13110
- SEGI_34470
